Organism: Utricularia gibba
Source: MapMan bin assignment (PLAZA 5.0)

Genes assigned to this bin (1):
- unitig_8.g4920

MapMan bin: Chromatin organisation > post-translational histone modification > histone lysine methylation > AOD group histone demethylase activities > lysine-specific demethylase (LDL3)
Identifier: 12.3.3.7.2
Parent bin: Chromatin organisation > post-translational histone modification > histone lysine methylation > AOD group histone demethylase activities
